One subsystem of AGORA2 Veillonella montpellierensis DNF00314, a genome-scale metabolic model of Veillonella montpellierensis DNF00314, version 2.01: 4 reactions and 5 genes.

1. Adenine Phosphoribosyltransferase, EC 2.4.2.7, 2.4.2.8
   Adenine + 5-Phospho-alpha-D-ribose 1-diphosphate -> AMP + Diphosphate  (cytosol)
   Genes: HMPREF0872_RS07230 or HMPREF0872_RS08140
   Rhea 16612; KEGG R00190; MetaNetX MNXR95482

2. Guanine Phosphoribosyltransferase, EC 2.4.2.22, 2.4.2.7, 2.4.2.8
   Guanine + 5-Phospho-alpha-D-ribose 1-diphosphate -> GMP + Diphosphate  (cytosol)
   Genes: HMPREF0872_RS05595
   Rhea 25427; KEGG R01229; MetaNetX MNXR100409

3. Hypoxanthine Phosphoribosyltransferase (Hypoxanthine), EC 2.4.2.8
   Hypoxanthine + 5-Phospho-alpha-D-ribose 1-diphosphate -> IMP + Diphosphate  (cytosol)
   Genes: HMPREF0872_RS05595
   Rhea 17976; KEGG R01132; MetaNetX MNXR100752

4. uracil phosphoribosyltransferase, EC 2.4.2.9
   5-Phospho-alpha-D-ribose 1-diphosphate + uracil -> Diphosphate + UMP  (cytosol)
   Genes: HMPREF0872_RS03240 and (HMPREF0872_RS00570 or HMPREF0872_RS03240)
   KEGG R00966; MetaNetX MNXR105142

Subsystem: Nucleotide salvage pathway